A KEGG organism pathway
Organism: Pedobacter cryoconitis (Prokaryotes > Bacteria > Bacteroidota > Pedobacter)
The steps and any description are KEGG's general ones. This genome's genes are matched to them by orthology.

Reaction sequence 1 (genes listed for only part of it)
1. L-Aspartate => 4-Phospho-L-aspartate. ATP + L-Aspartate <=> ADP + 4-Phospho-L-aspartate (R00480, EC 2.7.2.4). Catalysed by aspartate kinase: AY601_0368, AY601_2185, AY601_2269; bifunctional aspartokinase / homoserine dehydrogenase 1: AY601_4632.
2. 4-Phospho-L-aspartate => L-Aspartate 4-semialdehyde. L-Aspartate 4-semialdehyde + Orthophosphate + NADP+ <=> 4-Phospho-L-aspartate + NADPH + H+ (R02291, EC 1.2.1.11). Catalysed by aspartate-semialdehyde dehydrogenase: AY601_4779.
3. L-Aspartate 4-semialdehyde => (2S,4S)-4-Hydroxy-2,3,4,5-tetrahydrodipicolinate. L-Aspartate 4-semialdehyde + Pyruvate <=> (2S,4S)-4-Hydroxy-2,3,4,5-tetrahydrodipicolinate + H2O (R10147, EC 4.3.3.7). Catalysed by 4-hydroxy-tetrahydrodipicolinate synthase: AY601_0037, AY601_2239.
4. (2S,4S)-4-Hydroxy-2,3,4,5-tetrahydrodipicolinate => 2,3,4,5-Tetrahydrodipicolinate. 2,3,4,5-Tetrahydrodipicolinate + NAD+ + H2O <=> (2S,4S)-4-Hydroxy-2,3,4,5-tetrahydrodipicolinate + NADH + H+ (R04198, EC 1.17.1.8). Catalysed by 4-hydroxy-tetrahydrodipicolinate reductase: AY601_2368, AY601_4867. Alternatively: 2,3,4,5-Tetrahydrodipicolinate + NADP+ + H2O <=> (2S,4S)-4-Hydroxy-2,3,4,5-tetrahydrodipicolinate + NADPH + H+ (R04199, EC 1.17.1.8). Catalysed by 4-hydroxy-tetrahydrodipicolinate reductase: AY601_2368, AY601_4867.
5. 2,3,4,5-Tetrahydrodipicolinate => N-Succinyl-2-L-amino-6-oxoheptanedioate. Succinyl-CoA + 2,3,4,5-Tetrahydrodipicolinate + H2O <=> CoA + N-Succinyl-2-L-amino-6-oxoheptanedioate (R04365, EC 2.3.1.117). Catalysed by 2,3,4,5-tetrahydropyridine-2,6-dicarboxylate N-succinyltransferase: AY601_3416.
6. N-Succinyl-2-L-amino-6-oxoheptanedioate <=> N-Succinyl-LL-2,6-diaminoheptanedioate. N-Succinyl-LL-2,6-diaminoheptanedioate + 2-Oxoglutarate <=> N-Succinyl-2-L-amino-6-oxoheptanedioate + L-Glutamate (R04475, EC 2.6.1.17). Catalysed by acetylornithine/N-succinyldiaminopimelate aminotransferase: AY601_4307.
7. N-Succinyl-LL-2,6-diaminoheptanedioate => LL-2,6-Diaminoheptanedioate. Reaction R02734. No gene is listed for this step.
8. LL-2,6-Diaminoheptanedioate <=> meso-2,6-Diaminoheptanedioate (R02735, EC 5.1.1.7). Catalysed by diaminopimelate epimerase: AY601_3913.
9. meso-2,6-Diaminoheptanedioate => L-Lysine. meso-2,6-Diaminoheptanedioate <=> L-Lysine + CO2 (R00451, EC 4.1.1.20). Catalysed by diaminopimelate decarboxylase: AY601_2268.

Further reactions
* meso-2,6-Diaminoheptanedioate => UDP-N-acetylmuramoyl-L-alanyl-gamma-D-glutamyl-meso-2,6-diaminopimelate. ATP + UDP-N-acetylmuramoyl-L-alanyl-D-glutamate + meso-2,6-Diaminoheptanedioate <=> ADP + Orthophosphate + UDP-N-acetylmuramoyl-L-alanyl-gamma-D-glutamyl-meso-2,6-diaminopimelate (R02788, EC 6.3.2.13). Catalysed by UDP-N-acetylmuramoyl-L-alanyl-D-glutamate--2,6-diaminopimelate ligase: AY601_0026.
* UDP-N-acetylmuramoyl-L-alanyl-gamma-D-glutamyl-meso-2,6-diaminopimelate => UDP-N-acetylmuramoyl-L-alanyl-D-glutamyl-6-carboxy-L-lysyl-D-alanyl-D-alanine. ATP + UDP-N-acetylmuramoyl-L-alanyl-gamma-D-glutamyl-meso-2,6-diaminopimelate + D-Alanyl-D-alanine <=> ADP + Orthophosphate + UDP-N-acetylmuramoyl-L-alanyl-D-glutamyl-6-carboxy-L-lysyl-D-alanyl-D-alanine (R04617, EC 6.3.2.10). Catalysed by Alr-MurF fusion protein: AY601_0302; UDP-N-acetylmuramoyl-tripeptide--D-alanyl-D-alanine ligase: AY601_4134.
* L-Homoserine <=> L-Aspartate 4-semialdehyde. L-Homoserine + NAD+ <=> L-Aspartate 4-semialdehyde + NADH + H+ (R01773, EC 1.1.1.3). Catalysed by homoserine dehydrogenase: AY601_1033, AY601_1713; bifunctional aspartokinase / homoserine dehydrogenase 1: AY601_4632.
* L-Homoserine <=> L-Aspartate 4-semialdehyde. L-Homoserine + NADP+ <=> L-Aspartate 4-semialdehyde + NADPH + H+ (R01775, EC 1.1.1.3). Catalysed by homoserine dehydrogenase: AY601_1033, AY601_1713; bifunctional aspartokinase / homoserine dehydrogenase 1: AY601_4632.

This pathway is Lysine biosynthesis - Pedobacter cryoconitis.
KEGG pathway pcm00300
Class: Metabolism > Amino acid metabolism
